GMP biosynthesis in Xanthomarina gelatinilytica

Class: Purine metabolism. Proteins placed by automatic annotation (unreviewed entries).

Sub-pathway: GMP from XMP (L-Gln route)
Step 1 of 1: GMP synthase (glutamine-hydrolyzing) (EC 6.3.5.2). Genes: guaA (D778_02536, M7MGR7)
  XMP + L-glutamine + ATP + H2O = GMP + L-glutamate + AMP + diphosphate + 2 H(+) [RHEA:11680]
